MapMan bin: Protein biosynthesis > translation elongation > eEF2 mRNA-translocation factor activity
Species: Solanum tuberosum
Database: MapMan bin assignment (Mercator4 v7, UniTato)
Identifier: 17.4.2
Parent bin: Protein biosynthesis > translation elongation
Child terms with annotated genes: Protein biosynthesis > translation elongation > eEF2 mRNA-translocation factor activity > mRNA-translocation factor *(eEF2) (2); Protein biosynthesis > translation elongation > eEF2 mRNA-translocation factor activity > regulatory eEF2 diphthamide-modification (13)

Protein biosynthesis > translation elongation > eEF2 mRNA-translocation factor activity > mRNA-translocation factor *(eEF2) (2):
- Soltu.DM.08G013050
- Soltu.DM.08G013080

Protein biosynthesis > translation elongation > eEF2 mRNA-translocation factor activity > regulatory eEF2 diphthamide-modification (13):
Soltu.DM.10G019500, Soltu.DM.10G019490, PGSC0003DMG400028142, Soltu.DM.12G005640, Soltu.DM.10G015140, Soltu.DM.06G018900, Soltu.DM.04G036430, Soltu.DM.10G025820, Sotub10g027340, Sotub10g026280, Soltu.DM.05G000770, Soltu.DM.10G025510, Soltu.DM.04G006960
